Organism: Rattus norvegicus (translated from human by orthology)
Evidence: text mining, prediction, high-throughput screens or automatic expansion of pathway diagrams; not curated as such by hand

Text-mined or predicted regulation:
Transcription factors without a cited paper, each regulates transcription of [this gene product]: Ebf1 [ENCODE-proximal]; Foxa1, Gata3 [PAZAR, DoRothEA confidence D]; Myc [RegNetwork, TRED, DoRothEA confidence D]

Target: Ifi30
Identifier: Q499T2
Protein name: Gamma-interferon-inducible lysosomal thiol reductase